Organism: Streptomyces actuosus. Proteins placed by automatic annotation (unreviewed entries).

Sub-pathway: dUMP from dCTP
Step 1 of 1: dCTP deaminase (dUMP-forming) (EC 3.5.4.30). Genes: dcd (DMT42_20700, A0A2U9P4L9)
  dCTP + 2 H2O = dUMP + NH4(+) + diphosphate [RHEA:19205]

Sub-pathway: dUMP from dCTP (dUTP route)
Step 2 of 2: dUTP diphosphatase (EC 3.6.1.23). Genes: dut (DMT42_29235, A0A2U9PA52)
  dUTP + H2O = dUMP + diphosphate + H(+) [RHEA:10248]

Pathway: dUMP biosynthesis (pyrimidine metabolism) in Streptomyces actuosus.
